One subsystem of EMBL GEMs Caviibacter abscessus CCUG 39713, a genome-scale metabolic model of Caviibacter abscessus CCUG 39713: 16 reactions and 5 genes.
The model file names no subsystems; reactions are grouped by the subsystem or pathway that their identifiers have in BiGG, VMH, KEGG or MetaCyc, so a group may be only a fragment of its pathway.

1. Murein D,D-endopeptidase (murein4px4p) (periplasm)
   H2O + Two disacharide linked murein units, tetrapeptide corsslinked tetrapeptide (A2pm->D-ala) (middle of chain) → Two linked disacharide tetrapeptide murein units (uncrosslinked, middle of chain)  (periplasm)

2. Murein lytic transglycosylase (murein4p4p) (periplasm)
   Two linked disacharide tetrapeptide murein units (uncrosslinked, middle of chain) → 2 N-Acetyl-D-glucosamine(anhydrous)N-Acetylmuramyl-tetrapeptide  (periplasm)

3. N-Acetyl-D-glucosamine(anhydrous)N-Acetylmuramyl-tetrapeptide amidase (periplasm)
   N-Acetyl-D-glucosamine(anhydrous)N-Acetylmuramyl-tetrapeptide + H2O → L-alanine-D-glutamate-meso-2,6-diaminoheptanedioate-D-alanine + N-Acetyl-D-glucosamine(anhydrous)N-Acetylmuramic acid  (periplasm)
   Genes: WP_068267551.1

4. Tetrapeptide L,D-carboxypeptidase (periplasm)
   L-alanine-D-glutamate-meso-2,6-diaminoheptanedioate-D-alanine + H2O → L-alanine-D-glutamate-meso-2,6-diaminoheptanedioate + D-Alanine  (periplasm)

5. GlcNAc-anhMurNAc tetrapeptide transport in via proton symport (periplasm)
   N-Acetyl-D-glucosamine(anhydrous)N-Acetylmuramyl-tetrapeptide [periplasm] + H+ [periplasm] → N-Acetyl-D-glucosamine(anhydrous)N-Acetylmuramyl-tetrapeptide [cytosol] + H+ [cytosol]

6. N-Acetyl-D-glucosamine(anhydrous)N-Acetylmuramyl-tetrapeptide amidase
   N-Acetyl-D-glucosamine(anhydrous)N-Acetylmuramyl-tetrapeptide + H2O → L-alanine-D-glutamate-meso-2,6-diaminoheptanedioate-D-alanine + N-Acetyl-D-glucosamine(anhydrous)N-Acetylmuramic acid  (cytosol)
   Genes: WP_068267551.1

7. Tetrapeptide L,D-carboxypeptidase
   L-alanine-D-glutamate-meso-2,6-diaminoheptanedioate-D-alanine + H2O → L-alanine-D-glutamate-meso-2,6-diaminoheptanedioate + D-Alanine  (cytosol)

8. L-alanyl-gamma-D-glutamyl-meso-diaminopimelate hydrolase
   L-alanine-D-glutamate-meso-2,6-diaminoheptanedioate + H2O → Meso-2,6-Diaminoheptanedioate + L-alanine-D-glutamate  (cytosol)

9. L-alanyl-gamma-glutamate epimerase, EC 5.1.1.20
   L-alanine-D-glutamate ⇌ L-alanine-L-glutamate  (cytosol)

10. L-alanyl-gamma-L-glutamate peptidase, EC 3.4.13.18
   L-alanine-L-glutamate + H2O → L-Alanine + L-Glutamate  (cytosol)
   Genes: WP_068267970.1

11. N-Acetyl-D-glucosamine(anhydrous)N-Acetylmuramyl beta -1,4-N-acetylglucosaminidase
   N-Acetyl-D-glucosamine(anhydrous)N-Acetylmuramic acid + H2O → N-Acetyl-D-glucosamine + 1,6-anhydrous-N-Acetylmuramate  (cytosol)

12. N-acetylglucosamine kinase, EC 2.7.1.59
   N-Acetyl-D-glucosamine + ATP → N-Acetyl-D-glucosamine 6-phosphate + ADP + H+  (cytosol)

13. 1,6-anhydrous-N-Acetylmuramate kinase
   1,6-anhydrous-N-Acetylmuramate + ATP + H2O → N-acetylmuramate 6-phosphate + ADP + H+  (cytosol)
   Genes: WP_068268522.1

14. Murein L,D-endopeptidase (murein5px3p) (periplasm)
   H2O + Two disacharide linked murein units, pentapeptide corsslinked tripeptide (A2pm->A2pm) (middle of chain) → Two linked disacharide pentapeptide and tripeptide murein units (uncrosslinked, middle of chain)  (periplasm)
   Genes: WP_068267736.1 or WP_068268429.1

15. Murein lytic transglycosylase (murein4p3p) (periplasm)
   Two linked disacharide tetrapeptide and tripeptide murein units (uncrosslinked, middle of chain) → N-Acetyl-D-glucosamine(anhydrous)N-Acetylmuramyl-tripeptide + N-Acetyl-D-glucosamine(anhydrous)N-Acetylmuramyl-tetrapeptide  (periplasm)

16. N-Acetyl-D-glucosamine(anhydrous)N-Acetylmuramyl-tripeptide amidase (periplasm)
   N-Acetyl-D-glucosamine(anhydrous)N-Acetylmuramyl-tripeptide + H2O → L-alanine-D-glutamate-meso-2,6-diaminoheptanedioate + N-Acetyl-D-glucosamine(anhydrous)N-Acetylmuramic acid  (periplasm)
   Genes: WP_068267551.1

Genes: WP_068267551.1, WP_068268522.1, WP_068267970.1, WP_068267736.1, WP_068268429.1

Subsystem: Murein Recycling